L-lysine biosynthesis via DAP pathway in Nocardioides aurantiacus

Class: Amino-acid biosynthesis. Proteins placed by automatic annotation (unreviewed entries).

Sub-pathway: (S)-tetrahydrodipicolinate from L-aspartate
Step 1 of 4: aspartate kinase (EC 2.7.2.4). Genes: EDD33_0106 (A0A3N2CP37)
  L-aspartate + ATP = 4-phospho-L-aspartate + ADP [RHEA:23776]
Step 2 of 4: aspartate-semialdehyde dehydrogenase (EC 1.2.1.11). Genes: asd (EDD33_0107, A0A3N2CPB6)
  L-aspartate 4-semialdehyde + phosphate + NADP(+) = 4-phospho-L-aspartate + NADPH + H(+) [RHEA:24284]
Step 3 of 4: 4-hydroxy-tetrahydrodipicolinate synthase (EC 4.3.3.7). Genes: dapA (EDD33_2962, A0A3N2CXB7)
  L-aspartate 4-semialdehyde + pyruvate = (2S,4S)-4-hydroxy-2,3,4,5-tetrahydrodipicolinate + H2O + H(+) [RHEA:34171]
Step 4 of 4: 4-hydroxy-tetrahydrodipicolinate reductase (EC 1.17.1.8). Genes: dapB (EDD33_2969, A0A3N2CX24)
  (S)-2,3,4,5-tetrahydrodipicolinate + NAD(+) + H2O = (2S,4S)-4-hydroxy-2,3,4,5-tetrahydrodipicolinate + NADH + H(+) [RHEA:35323]
  (S)-2,3,4,5-tetrahydrodipicolinate + NADP(+) + H2O = (2S,4S)-4-hydroxy-2,3,4,5-tetrahydrodipicolinate + NADPH + H(+) [RHEA:35331]

Sub-pathway: LL-2,6-diaminopimelate from (S)-tetrahydrodipicolinate (succinylase route)
Step 1 of 3: 2,3,4,5-tetrahydropyridine-2,6-dicarboxylate N-succinyltransferase (EC 2.3.1.117). Genes: dapD (EDD33_3149, A0A3N2CXJ1)
  (S)-2,3,4,5-tetrahydrodipicolinate + succinyl-CoA + H2O = (S)-2-succinylamino-6-oxoheptanedioate + CoA [RHEA:17325]

Sub-pathway: DL-2,6-diaminopimelate from LL-2,6-diaminopimelate
Step 1 of 1: diaminopimelate epimerase (EC 5.1.1.7). Genes: dapF (EDD33_0938, A0A3N2CRE0)
  (2S,6S)-2,6-diaminopimelate = meso-2,6-diaminopimelate [RHEA:15393]

Sub-pathway: L-lysine from DL-2,6-diaminopimelate
Step 1 of 1: diaminopimelate decarboxylase (EC 4.1.1.20). Genes: lysA (EDD33_0669, A0A3N2CQZ9)
  meso-2,6-diaminopimelate + H(+) = L-lysine + CO2 [RHEA:15101]
